1076744.3 (emmamglass/ProbioticsAndWomensHealth): One carbon pool by folate
Organism: Allofranklinella schreckenbergeri
14 reactions and 9 genes.
The model file names no subsystems; reactions are grouped by the subsystem or pathway that their identifiers have in BiGG, VMH, KEGG or MetaCyc, so a group may be only a fragment of its pathway.
Gene identifiers with a prefix, such as vaa:AX767_00895, appear to be sequence matches in KEGG and can belong to other species.

1. Methenyltetrahydrofolate Cyclohydrolase (rxn35246_c), EC 3.5.4.9
   H+ + 10-Formyltetrahydrofolate <-> H2O + 5-10-Methenyltetrahydrofolate  (cytosol)
   Genes: vaa:AX767_00895

2. N2-Formyl-N1-(5-phospho-D-ribosyl)glycinamide formyltransferase (rxn35343_c), EC 2.1.2.2
   N-Formyl-GAR + 2 H+ + Tetrahydrofolate <-> 5-10-Methenyltetrahydrofolate + H2O + GAR  (cytosol)
   Genes: dia:Dtpsy_2729

3. Methylenetetrahydrofolate Dehydrogenase (Nadp+) (rxn32777_c), EC 1.5.1.5
   NADPH + 5-10-Methenyltetrahydrofolate <-> NADP + 5-10-Methylenetetrahydrofolate  (cytosol)
   Genes: vaa:AX767_00895

4. 5-Methyltetrahydrofolate:Nad+ Oxidoreductase (rxn35346_c), EC 1.5.1.20
   NADH + H+ + 5-10-Methylenetetrahydrofolate <-> NAD + 5-Methyltetrahydrofolate  (cytosol)
   Genes: cof:FOZ74_04410

5. 5,10-methylenetetrahydrofolate reductase (FADH)-(NADP) (rxn31870_c), EC 1.5.1.20
   NADPH + H+ + 5-10-Methylenetetrahydrofolate <-> NADP + 5-Methyltetrahydrofolate  (cytosol)
   Genes: cof:FOZ74_04410

6. 10-Formyltetrahydrofolate:L-methionyl-tRNA N-formyltransferase (rxn30128_c), EC 2.1.2.9
   L-Methionyl-tRNA + 10-Formyltetrahydrofolate <-> N-Formylmethionyl-tRNA + H+ + Tetrahydrofolate  (cytosol)
   Genes: eat:EAT1b_2867 or del:DelCs14_5700

7. 5,6,7,8-Tetrahydrofolate:Nadp+ Oxidoreductase (rxn12649_c), EC 1.5.1.3
   Folate + 2 NADPH + 2 H+ <-> 2 NADP + Tetrahydrofolate  (cytosol)
   Genes: axe:P40_02170 or this:HZT40_08735

8. 5,6,7,8-tetrahydrofolate:NADP+ oxidoreductase (rxn30104_c), EC 1.5.1.3
   NADP + Tetrahydrofolate <-> NADPH + H+ + Dihydrofolate  (cytosol)
   Genes: axe:P40_02170 or this:HZT40_08735

9. Dihydrofolate:NAD+ oxidoreductase (rxn01601_c), EC 1.5.1.3
   Dihydrofolate + NAD <-> NADH + H+ + Folate  (cytosol)
   Genes: axe:P40_02170 or this:HZT40_08735

10. 5,6,7,8-Tetrahydrofolate:NAD+ oxidoreductase (rxn14120_c), EC 1.5.1.3
   2 NAD + Tetrahydrofolate <-> 2 NADH + 2 H+ + Folate  (cytosol)
   Genes: axe:P40_02170 or this:HZT40_08735

11. Dihydrofolate:NADP+ oxidoreductase (rxn01602_c), EC 1.5.1.3
   NADP + Dihydrofolate <-> NADPH + H+ + Folate  (cytosol)
   Genes: axe:P40_02170 or this:HZT40_08735

12. 5,6,7,8-Tetrahydrofolate:NAD+ oxidoreductase (rxn32434_c), EC 1.5.1.3
   NADH + H+ + Dihydrofolate <-> NAD + Tetrahydrofolate  (cytosol)
   Genes: axe:P40_02170 or this:HZT40_08735

13. RXN-6321 (rxn24149_c), EC 2.1.2.10
   5-Formyltetrahydrofolate + H+ -> H2O + 5-10-Methenyltetrahydrofolate  (cytosol)
   Genes: mmas:MYMAC_006077

14. 5-Formyltetrahydrofolate Cyclo-Ligase (rxn32228_c), EC 6.3.3.2
   ATP + 5-Formyltetrahydrofolate -> ADP + Phosphate + 5-10-Methenyltetrahydrofolate  (cytosol)
   Genes: cke:B5M06_03420

Genes: cof:FOZ74_04410, axe:P40_02170, this:HZT40_08735, dia:Dtpsy_2729, vaa:AX767_00895, eat:EAT1b_2867, del:DelCs14_5700, mmas:MYMAC_006077, cke:B5M06_03420